EMBL GEMs Noviherbaspirillum humi U15: Exchange and demand reactions
Organism: Noviherbaspirillum humi U15
210 reactions.

Boundary reactions, extracellular space, both ways: D-Glucose; H2O; 2-Dehydro-D-gluconate; H+; 2-Phosphoglycolate; 3,4-Dihydroxy-trans-cinnamate; 3,4-Dihydroxyphenylacetaldehyde; L-Leucine; 3 Hydroxyphenylacetic acid; 3-Hydroxypropanoate; 3-Methylbutanoic acid; 3-Oxoadipate; L-alanine-D-glutamate-meso-2,6-diaminoheptanedioate; L-Alanine; Chloride; L-alanine-D-glutamate-meso-2,6-diaminoheptanedioate-D-alanine; 5-Dehydro-D-gluconate; Dextrin; L-Arabinose; 4-Aminobutanoate; Acetaldehyde; Acetate; Choline; Cis-Aconitate; Phosphate; O-Acetyl-L-serine; Ammonium; Agmatine; 2-Oxoglutarate; L-Malate; D-Alanyl-D-alanine; L-Asparagine; L-Cysteine; D-Alanine; L-Glutamine; Glycine; L-Serine; L-Threonine; L-Arginine; AMP; Cys-Gly; N-Acetyl-D-glucosamine(anhydrous)N-Acetylmuramic acid; D Arabinose; Fe3+; L-Lysine; Ornithine; L-Aspartate; Arsenite; Arsenate; Potassium; L-Proline; Methanol; Butanesulfonate; Butyrate (n-C4:0); Benzoate; Calcium; 1,5-Diaminopentane; N,N'-diacetylchitobiose; Citrate; Magnesium; Mn2+; Co2+; Zinc; Succinate; Cold adapted KDO(2)-lipid (A); CO2; Core oligosaccharide lipid A; Coniferol; L-Carnitine; Cytosine; Cu2+; Cu+; Hydrogen cyanide; Cyanate; O2; D-Cysteine; L-Glutamate; Cytidine; Decanoate (n-C10:0); Dodecanoate (n-C12:0); 2-Dehydro-3-deoxy-D-gluconate; D-Lactate; Dimethyl sulfide; Dimethyl sulfoxide; Dopamine; Phosphoethanolamine KDO(2)-lipid (A); D-Galacturonate; Hexadecanoate (n-C16:0); Hexadecenoate (n-C16:1); Octadecanoate (n-C18:0); Octadecenoate (n-C18:1); Tetradecanoate (n-C14:0); Ethanesulfonate; Ethanol; H2; Formaldehyde; Fe2+; Enterochelin; D-Fructose; Fumarate; Sn-Glycero-3-phosphocholine; Sn-Glycero-3-phosphoethanolamine; Glycerophosphoglycerol; Sn-Glycero-3-phospho-1-inositol; Glycerophosphoserine; D-Galactose; Beta D-Galactose; D-Galactonate; D Galactarate; D-Galactarate; Reduced glutathione; D-Gluconate; D-Glucarate; D-Glucuronate; Glycerol 3-phosphate; Glycine betaine; Glycerol 2-phosphate; Glycolate; Glycogen; Glycerol; 4-Amino-4-deoxy-L-arabinose modified core oligosaccharide lipid A (G. metallireducens, variant 1); Oxidized glutathione; Hydrogen peroxide; Guanine; Hydrogen sulfide; L-Histidine; 4-Hydroxyphenylacetate; 3-(3-hydroxy-phenyl)propionate; Hypoxanthine; Hexanoate (n-C6:0); Taurine; Isobutyrate; Isocitrate; L-Isoleucine; Indole; Myo-Inositol; Isethionic acid; KDO(2)-lipid IV(A); Lactose; KDO(2)-lipid (A); Hepta-acylated core oligosaccharide lipid A (E. coli); Hepta-acylated KDO(2)-lipid (A); L-Lactate; Laminaribiose; Laminarin (n=30 repeat units, beta -1,3 glc); D-Malate; Maltoheptaose; D-Mannose 6-phosphate; Melibiose; Molybdate.
Boundary reactions, extracellular space, both ways: Methanesulfonate; Nitrous oxide; Nicotinate; NMN; Nitrite; Nitrate; Nitric oxide; Oxaloacetate; Undecaprenyl diphosphate galactose-rhamnose-mannose-abequose-acetyl; Octanoate (n-C8:0); L Ornithine; Orotate; Phenylacetaldehyde; Phenylacetic acid; (R)-Pantothenate; Propionate (n-C3:0); Phenylpropanoate; L-Prolinylglycine; Putrescine; Pyridoxamine; Pyridoxine; Pyruvate; Quinate; Sulfate; L-Tyrosine; L-Valine; Spermidine; Thiocyanate; Urea; Salmochelin-S4-Fe-III; Salmochelin-S4; D-Sorbitol; Shikimate; Sulfite; Sulfur; Sucrose; Sulfoacetate; Trans 4 Hydroxycinnamate; D-tartrate; L-tartrate; Thymidine; Trimethylamine; Trimethylamine N-oxide; Toluene; Trehalose; Thiosulfate; Tetradecenoate (n-C14:1); Undecaprenyl phosphate; Uracil; Xanthine; Xanthosine; L-Xylulose.
Boundary reactions, cytosol, leaves the system: 2-Octaprenyl-6-hydroxyphenol; P-Cresol; 4-Hydroxy-benzyl alcohol; 5'-deoxyribose; Bis-molybdopterin guanine dinucleotide; Heme O; Lipoate (protein bound); Siroheme.